Pathway: RNA polymerase - Spirosoma aureum
KEGG pathway spib03020
Organism: Spirosoma aureum (Prokaryotes > Bacteria > Bacteroidota > Spirosoma)
Genes are placed on KEGG's reference pathway by orthology. The organism may not use every step.
Class: Genetic Information Processing > Transcription

Genes
- rpoB (G8759_00805): DNA-directed RNA polymerase subunit beta [K03043; EC 2.7.7.6]
- rpoC (G8759_00800): DNA-directed RNA polymerase subunit beta' [K03046; EC 2.7.7.6]
- G8759_00600: DNA-directed RNA polymerase subunit alpha [K03040; EC 2.7.7.6]
- G8759_30460: adhesin [K03048]
